Carbohydrate metabolism

Organism: Oryza minuta
Source: Plant Reactome R-OMI-2883407; GO: carbohydrate metabolic process (GO:0005975)

Inferred computationally, by protein orthology, from the curated rice pathway; names of forms and residue numbers follow that pathway's proteins.

Part of: Metabolism and regulation
Contains the pathways:
- CMP-KDO biosynthesis II (from D-arabinose 5-phosphate)
- Cytosolic glycolysis
- Plastid glycolysis
- Calvin cycle
- Dolichyl-diphosphooligosaccharide biosynthesis
- Stachyose biosynthesis
- Cellulose biosynthesis
- Starch biosynthesis
- Sucrose biosynthesis
- GDP-D-rhamnose biosynthesis
- GDP-L-fucose biosynthesis I (from GDP-D-mannose)
- GDP-mannose metabolism
- Peptidoglycan biosynthesis I
- UDP-D-glucuronate biosynthesis (from myo-inositol)
- UDP-D-xylose biosynthesis
- UDP-L-arabinose biosynthesis and transport
- UDP-D-apiose biosynthesis
- Galactose degradation II
- Glycerol degradation I
- Mannose degradation
- Trehalose biosynthesis I
- Trehalose degradation II
- Xylan biosynthesis
- Xyloglucan biosynthesis
- Xylogalacturonan biosynthesis
- Xylose degradation

Members (sub-pathways included) (310): MiLcomp100459_c0_seq1, MiLcomp100639_c0_seq1, MiLcomp102921_c0_seq1, MiLcomp103349_c0_seq2, MiLcomp105413_c0_seq1, MiLcomp109273_c0_seq1, MiLcomp109311_c0_seq3, MiLcomp114781_c0_seq1, MiLcomp114781_c0_seq2, MiLcomp115628_c0_seq1, MiLcomp118469_c0_seq1, MiLcomp119821_c0_seq1, MiLcomp120100_c0_seq1, MiLcomp120326_c0_seq2, MiLcomp123226_c0_seq1, MiLcomp123438_c0_seq1, MiLcomp123710_c0_seq1, MiLcomp124194_c0_seq1, MiLcomp124194_c0_seq2, MiLcomp124257_c0_seq1, MiLcomp124774_c0_seq1, MiLcomp126387_c0_seq1, MiLcomp126524_c0_seq1, MiLcomp127672_c0_seq1, MiLcomp128096_c0_seq1, MiLcomp128096_c0_seq2, MiLcomp128619_c0_seq1, MiLcomp128619_c0_seq2, MiLcomp128619_c0_seq3, MiLcomp128992_c1_seq1, MiLcomp129663_c0_seq1, MiLcomp129663_c0_seq2, MiLcomp129837_c0_seq1, MiLcomp129846_c0_seq1, MiLcomp130278_c0_seq1, MiLcomp130278_c0_seq2, MiLcomp131021_c0_seq1, MiLcomp131021_c0_seq2, MiLcomp131021_c0_seq3, MiLcomp131021_c0_seq4, MiLcomp131021_c0_seq5, MiLcomp131021_c0_seq6, MiLcomp131021_c0_seq7, MiLcomp131021_c0_seq8, MiLcomp131023_c0_seq1, MiLcomp131041_c0_seq1, MiLcomp131318_c0_seq1, MiLcomp131318_c0_seq2, MiLcomp131318_c0_seq4, MiLcomp131541_c0_seq2, MiLcomp131574_c0_seq1, MiLcomp131629_c0_seq1, MiLcomp131629_c0_seq2, MiLcomp131629_c0_seq3, MiLcomp131629_c0_seq4, MiLcomp131679_c0_seq1, MiLcomp131679_c0_seq2, MiLcomp131679_c0_seq3, MiLcomp131860_c0_seq1, MiLcomp131975_c0_seq1, MiLcomp131975_c0_seq2, MiLcomp131975_c0_seq3, MiLcomp132423_c0_seq1, MiLcomp132423_c0_seq2, MiLcomp132636_c0_seq1, MiLcomp132848_c0_seq1, MiLcomp132945_c0_seq1, MiLcomp133481_c0_seq1, MiLcomp133706_c0_seq1, MiLcomp134303_c0_seq2, MiLcomp134303_c0_seq4, MiLcomp134316_c0_seq1, MiLcomp134377_c0_seq1, MiLcomp134397_c1_seq1, MiLcomp134397_c1_seq2, MiLcomp134397_c1_seq3, MiLcomp134453_c0_seq1, MiLcomp134659_c0_seq1, MiLcomp134659_c0_seq2, MiLcomp134659_c0_seq3, MiLcomp134659_c0_seq4, MiLcomp134829_c0_seq1, MiLcomp134829_c0_seq2, MiLcomp135068_c0_seq3, MiLcomp135120_c0_seq1, MiLcomp135120_c0_seq2, MiLcomp135120_c0_seq3, MiLcomp135120_c0_seq4, MiLcomp135205_c0_seq1, MiLcomp135240_c0_seq1, MiLcomp135361_c0_seq1, MiLcomp135362_c0_seq1, MiLcomp135833_c0_seq1, MiLcomp136049_c0_seq1, MiLcomp136183_c0_seq1, MiLcomp136338_c0_seq1, MiLcomp136573_c0_seq1, MiLcomp136573_c0_seq2, MiLcomp136718_c0_seq1, MiLcomp136790_c0_seq1, MiLcomp136907_c0_seq1, MiLcomp137250_c0_seq1, MiLcomp137250_c0_seq2, MiLcomp137388_c0_seq1, MiLcomp137390_c0_seq1, MiLcomp137540_c0_seq1, MiLcomp137565_c0_seq1, MiLcomp137768_c1_seq1, MiLcomp137768_c1_seq2, MiLcomp137835_c0_seq1, MiLcomp137855_c0_seq1, MiLcomp137860_c0_seq1, MiLcomp137867_c0_seq1, MiLcomp137867_c0_seq10, MiLcomp137867_c0_seq11, MiLcomp137867_c0_seq12, MiLcomp137867_c0_seq13, MiLcomp137867_c0_seq14, MiLcomp137867_c0_seq15, MiLcomp137867_c0_seq2, MiLcomp137867_c0_seq3, MiLcomp137867_c0_seq4, MiLcomp137867_c0_seq5, MiLcomp137867_c0_seq6, MiLcomp137867_c0_seq7, MiLcomp137867_c0_seq8, MiLcomp137867_c0_seq9, MiLcomp137978_c0_seq1, MiLcomp137978_c0_seq2, MiLcomp137978_c0_seq3, MiLcomp137978_c0_seq4, MiLcomp138184_c0_seq1, MiLcomp138236_c0_seq1, MiLcomp138334_c0_seq1, MiLcomp138511_c0_seq1, MiLcomp138534_c1_seq1, MiLcomp138534_c1_seq2, MiLcomp138690_c0_seq1, MiLcomp138716_c0_seq1, MiLcomp138760_c0_seq1, MiLcomp138773_c0_seq1, MiLcomp138773_c0_seq2, MiLcomp138773_c0_seq3, MiLcomp138892_c1_seq1, MiLcomp138894_c0_seq1, MiLcomp138995_c0_seq1, MiLcomp138995_c0_seq2, MiLcomp138995_c0_seq3, MiLcomp139066_c0_seq1, MiLcomp139075_c0_seq1, MiLcomp139102_c0_seq1, MiLcomp139102_c0_seq2, MiLcomp139115_c0_seq1, MiLcomp139133_c0_seq1, MiLcomp139133_c0_seq2, MiLcomp139133_c0_seq3, MiLcomp139133_c0_seq4, MiLcomp139141_c0_seq1, MiLcomp139157_c0_seq1, MiLcomp139157_c0_seq2, MiLcomp139189_c0_seq1, MiLcomp139275_c0_seq1, MiLcomp139492_c0_seq1, MiLcomp139793_c0_seq1, MiLcomp139793_c0_seq2, MiLcomp139824_c0_seq1, MiLcomp139882_c1_seq1, MiLcomp139936_c0_seq1, MiLcomp139936_c0_seq2, MiLcomp139936_c0_seq3, MiLcomp139936_c0_seq4, MiLcomp140165_c0_seq1, MiLcomp140165_c0_seq2, MiLcomp140186_c0_seq1, MiLcomp140186_c0_seq2, MiLcomp140193_c0_seq1, MiLcomp140233_c0_seq3, MiLcomp140233_c0_seq4, MiLcomp140267_c0_seq1, MiLcomp140267_c0_seq2, MiLcomp140267_c0_seq3, MiLcomp140267_c0_seq4, MiLcomp140305_c0_seq1, MiLcomp140428_c0_seq1, MiLcomp140428_c0_seq2, MiLcomp140428_c0_seq3, MiLcomp140428_c0_seq4, MiLcomp140513_c0_seq2, MiLcomp140524_c0_seq1, MiLcomp140524_c0_seq10, MiLcomp140524_c0_seq11, MiLcomp140524_c0_seq12, MiLcomp140524_c0_seq13, MiLcomp140524_c0_seq14, MiLcomp140524_c0_seq15, MiLcomp140524_c0_seq16, MiLcomp140524_c0_seq19, MiLcomp140524_c0_seq2, MiLcomp140524_c0_seq3, MiLcomp140524_c0_seq4, MiLcomp140524_c0_seq5, MiLcomp140524_c0_seq6, MiLcomp140524_c0_seq7, MiLcomp140524_c0_seq8, MiLcomp140524_c0_seq9, MiLcomp140598_c0_seq1, MiLcomp140619_c1_seq1, MiLcomp140740_c0_seq1, MiLcomp140760_c0_seq1, MiLcomp140773_c0_seq1, MiLcomp140773_c0_seq2, MiLcomp140933_c0_seq1, MiLcomp141004_c0_seq2, MiLcomp141004_c0_seq3, MiLcomp141105_c0_seq1, MiLcomp141130_c0_seq1, MiLcomp141135_c0_seq1, MiLcomp141135_c0_seq2, MiLcomp141171_c0_seq1, MiLcomp141260_c0_seq1, MiLcomp141296_c0_seq1, MiLcomp141328_c0_seq1, MiLcomp141328_c0_seq2, MiLcomp141363_c1_seq1, MiLcomp141418_c0_seq1, MiLcomp141426_c0_seq1, MiLcomp141466_c0_seq1, MiLcomp141508_c1_seq3, MiLcomp141535_c0_seq3, MiLcomp141535_c0_seq4, MiLcomp141535_c0_seq7, MiLcomp141535_c0_seq9, MiLcomp141658_c0_seq1, MiLcomp141658_c0_seq2, MiLcomp141673_c1_seq1, MiLcomp141673_c1_seq2, MiLcomp141673_c1_seq3, MiLcomp141883_c0_seq1, MiLcomp141883_c0_seq2, MiLcomp141931_c0_seq2, MiLcomp141973_c0_seq1, MiLcomp142109_c0_seq1, MiLcomp142126_c0_seq1, MiLcomp142126_c0_seq2, MiLcomp142163_c1_seq1, MiLcomp142163_c1_seq2, MiLcomp142163_c1_seq4, MiLcomp142380_c0_seq1, MiLcomp142380_c0_seq10, MiLcomp142380_c0_seq11, MiLcomp142380_c0_seq12, MiLcomp142380_c0_seq2, MiLcomp142380_c0_seq8, MiLcomp142380_c0_seq9, MiLcomp142618_c0_seq1, MiLcomp142662_c0_seq1, MiLcomp142662_c0_seq2, MiLcomp142662_c0_seq3, MiLcomp142662_c0_seq4, MiLcomp142698_c0_seq1, MiLcomp142698_c0_seq2, MiLcomp142719_c1_seq1, MiLcomp142719_c1_seq10, MiLcomp142719_c1_seq11, MiLcomp142719_c1_seq12, MiLcomp142719_c1_seq2, MiLcomp142719_c1_seq3, MiLcomp142719_c1_seq4, MiLcomp142719_c1_seq5, MiLcomp142719_c1_seq6, MiLcomp142719_c1_seq7, MiLcomp142719_c1_seq8, MiLcomp142719_c1_seq9, MiLcomp142726_c0_seq1, MiLcomp142726_c0_seq2, MiLcomp143058_c0_seq3, MiLcomp143079_c0_seq1, MiLcomp143119_c1_seq1, MiLcomp143176_c0_seq1, MiLcomp143427_c0_seq1, MiLcomp143427_c0_seq2, MiLcomp143427_c0_seq3, MiLcomp143427_c0_seq4, MiLcomp143427_c0_seq5, MiLcomp143427_c0_seq6, MiLcomp143427_c0_seq7, MiLcomp143427_c0_seq8, MiLcomp143427_c0_seq9, MiLcomp143534_c0_seq2, MiLcomp143559_c0_seq1, MiLcomp143612_c0_seq1, MiLcomp143612_c0_seq2, MiLcomp143612_c0_seq3, MiLcomp143612_c0_seq4, MiLcomp143721_c0_seq1, MiLcomp143881_c0_seq1, MiLcomp143881_c0_seq2, MiLcomp2679_c0_seq1, MiLcomp2754390_c0_seq1, MiLcomp30545_c0_seq1, MiLcomp4449433_c0_seq1, MiLcomp66699_c0_seq1, MiLcomp74448_c0_seq1, MiLcomp80964_c0_seq1, MiLcomp81797_c0_seq1, MiLcomp82486_c0_seq1, MiLcomp82486_c0_seq2, MiLcomp82515_c0_seq1, MiLcomp85789_c0_seq1, MiLcomp97383_c0_seq1